A KEGG organism pathway
Organism: Chryseolinea soli (Prokaryotes > Bacteria > Bacteroidota > Chryseolinea)
Derived from the reference map by orthology, which does not show that the pathway is active here.

Genes
- D4L85_01625: endonuclease III [K10773; EC 3.2.2.-, 4.2.99.18]
- nth (D4L85_32320): endonuclease III [K10773; EC 3.2.2.-, 4.2.99.18]
- D4L85_25315: uracil-DNA glycosylase [K03648; EC 3.2.2.27]
- mutY (D4L85_08245): A/G-specific adenine glycosylase [K03575; EC 3.2.2.31]
- D4L85_26255: DNA-3-methyladenine glycosylase [K03652; EC 3.2.2.21]
- D4L85_08225: Fpg/Nei family DNA glycosylase [K10563; EC 3.2.2.23, 4.2.99.18]
- D4L85_13220: DNA-3-methyladenine glycosylase 2 family protein [K01247; EC 3.2.2.21]
- D4L85_12670: DNA-3-methyladenine glycosylase 2 [K01247; EC 3.2.2.21]
- D4L85_07915: DNA-3-methyladenine glycosylase I [K01246; EC 3.2.2.20]
- xth (D4L85_17705): exodeoxyribonuclease III [K01142; EC 3.1.11.2]
- polA (D4L85_09360): DNA polymerase I [K02335; EC 2.7.7.7]
- recJ (D4L85_08305): single-stranded-DNA-specific exonuclease RecJ [K07462; EC 3.1.-.-]
- ligA (D4L85_26600): NAD-dependent DNA ligase LigA [K01972; EC 6.5.1.2]

The pathway described above: Base excision repair - Chryseolinea soli
KEGG pathway chk03410
Class: Genetic Information Processing > Replication and repair

Base excision repair (BER) is the predominant DNA damage repair pathway for the processing of small base lesions, derived from oxidation and alkylation damages. BER is normally defined as DNA repair initiated by lesion-specific DNA glycosylases and completed by either of the two sub-pathways: short-patch BER where only one nucleotide is replaced and long-patch BER where 2-13 nucleotides are replaced. Each sub-pathway of BER relies on the formation of protein complexes that assemble at the site of the DNA lesion and facilitate repair in a coordinated fashion. This process of complex formation appears to provide an increase in specificity and efficiency to the BER pathway, thereby facilitating the maintenance of genome integrity by preventing the accumulation of highly toxic repair intermediates.
